Pathway: Carotenoid biosynthesis - Thermomicrobium roseum
KEGG pathway tro00906
Organism: Thermomicrobium roseum (Prokaryotes > Bacteria > Thermomicrobiota > Thermomicrobium)
The steps and any description are KEGG's general ones. This genome's genes are matched to them by orthology.
Only part of this genome's gene assignments is listed here.
Class: Metabolism > Metabolism of terpenoids and polyketides

[Lycopene biosynthesis, geranylgeranyl-PP => lycopene (module M00097, complete in this genome)]
1) Geranylgeranyl diphosphate => Prephytoene diphosphate. 2 Geranylgeranyl diphosphate <=> Diphosphate + Prephytoene diphosphate (R02065, EC 2.5.1.32). Catalysed by 15-cis-phytoene synthase: trd_1159.
2) Prephytoene diphosphate => 15-cis-Phytoene. Prephytoene diphosphate <=> Diphosphate + 15-cis-Phytoene (R04218, EC 2.5.1.32). Catalysed by 15-cis-phytoene synthase: trd_1159.
3) 15-cis-Phytoene => 15,9'-dicis-Phytofluene. Reaction R09653.
4) 15,9'-dicis-Phytofluene => 9,15,9'-tricis-zeta-Carotene. Reaction R09654.
5) 9,15,9'-tricis-zeta-Carotene => 9,9'-dicis-zeta-Carotene. Reaction R09655.
6) 9,9'-dicis-zeta-Carotene => 7,9,9'-tricis-Neurosporene. Reaction R09656.
7) 7,9,9'-tricis-Neurosporene => 7,9,7',9'-tetracis-Lycopene. Reaction R09658.
8) 7,9,7',9'-tetracis-Lycopene => Lycopene. Reaction R07512.
9) From the product of step 2: 15-cis-Phytoene => all-trans-Phytofluene. 15-cis-Phytoene + Acceptor <=> all-trans-Phytofluene + Reduced acceptor (R09692, EC 1.3.99.28, 1.3.99.29, 1.3.99.31). Catalysed by phytoene desaturase: trd_1163.
10) all-trans-Phytofluene => all-trans-zeta-Carotene. all-trans-Phytofluene + Acceptor <=> all-trans-zeta-Carotene + Reduced acceptor (R04787, EC 1.3.99.28, 1.3.99.29, 1.3.99.31). Catalysed by phytoene desaturase: trd_1163.
11) all-trans-zeta-Carotene => all-trans-Neurosporene. all-trans-zeta-Carotene + Reduced acceptor + Oxygen <=> all-trans-Neurosporene + 2 H2O + Acceptor (R04798, EC 1.3.99.26, 1.3.99.28, 1.3.99.31). Catalysed by phytoene desaturase: trd_1163.
12) all-trans-Neurosporene => Lycopene. all-trans-Neurosporene + Reduced acceptor + Oxygen <=> Lycopene + Acceptor + 2 H2O (R04800, EC 1.3.99.26, 1.3.99.31). Catalysed by phytoene desaturase: trd_1163.

[Further reactions]
* Prephytoene diphosphate => 15-cis-Phytoene. Prephytoene diphosphate <=> all-trans-Phytoene + Diphosphate (R07270, EC 2.5.1.32). Catalysed by 15-cis-phytoene synthase: trd_1159.

[Modules complete in this genome]
* Lycopene biosynthesis, geranylgeranyl-PP => lycopene (M00097)
